Organism: Capsicum annuum
Source: MapMan bin assignment (PLAZA 5.0)

Genes assigned to this bin (1):
- CAN.G617.5

MapMan bin: Protein homeostasis > autophagy > nucleation complexes > complex-I component ATG14
Identifier: 19.3.2.5
Parent bin: Protein homeostasis > autophagy > nucleation complexes
